Taurine biosynthesis in Accipiter nisus

Class: Organosulfur biosynthesis. Proteins placed by automatic annotation (unreviewed entries).

Sub-pathway: hypotaurine from L-cysteine
Step 1 of 2: cysteine dioxygenase (EC 1.13.11.20). Genes: ENSANIG00000006478.1 (A0A8B9MKJ5)
  L-cysteine + O2 = 3-sulfino-L-alanine + H(+) [RHEA:20441]
